Pathway: Ubiquinone and other terpenoid-quinone biosynthesis - Enterococcus casseliflavus
KEGG pathway ecas00130
Organism: Enterococcus casseliflavus (Prokaryotes > Bacteria > Bacilli > Enterococcus)
The steps and any description are KEGG's general ones. This genome's genes are matched to them by orthology.
Class: Metabolism > Metabolism of cofactors and vitamins

Menaquinone biosynthesis, chorismate (+ polyprenyl-PP) => menaquinol (module M00116, complete in this genome)
1) Chorismate <=> Isochorismate (R01717, EC 5.4.4.2). Catalysed by menaquinone-specific isochorismate synthase: ECBG_02738.
2) Isochorismate => 2-Succinyl-5-enolpyruvyl-6-hydroxy-3-cyclohexene-1-carboxylate. Isochorismate + 2-Oxoglutarate <=> 2-Succinyl-5-enolpyruvyl-6-hydroxy-3-cyclohexene-1-carboxylate + CO2 (R08165, EC 2.2.1.9). Catalysed by 2-succinyl-5-enolpyruvyl-6-hydroxy-3-cyclohexene-1-carboxylate synthase: ECBG_02739.
3) 2-Succinyl-5-enolpyruvyl-6-hydroxy-3-cyclohexene-1-carboxylate => (1R,6R)-6-Hydroxy-2-succinylcyclohexa-2,4-diene-1-carboxylate. 2-Succinyl-5-enolpyruvyl-6-hydroxy-3-cyclohexene-1-carboxylate <=> (1R,6R)-6-Hydroxy-2-succinylcyclohexa-2,4-diene-1-carboxylate + Pyruvate (R08166, EC 4.2.99.20). Catalysed by 2-succinyl-6-hydroxy-2,4-cyclohexadiene-1-carboxylate synthase: ECBG_02740.
4) (1R,6R)-6-Hydroxy-2-succinylcyclohexa-2,4-diene-1-carboxylate => 2-Succinylbenzoate. 2-Succinylbenzoate + H2O <=> (1R,6R)-6-Hydroxy-2-succinylcyclohexa-2,4-diene-1-carboxylate (R04031, EC 4.2.1.113). Catalysed by o-succinylbenzoate synthase: ECBG_02741.
5) 2-Succinylbenzoate => 2-Succinylbenzoyl-CoA. ATP + 2-Succinylbenzoate + CoA <=> AMP + Diphosphate + 2-Succinylbenzoyl-CoA (R04030, EC 6.2.1.26). Catalysed by o-succinylbenzoate---CoA ligase: ECBG_02737.
6) 2-Succinylbenzoyl-CoA <=> 1,4-Dihydroxy-2-naphthoyl-CoA. 2-Succinylbenzoyl-CoA <=> 1,4-Dihydroxy-2-naphthoyl-CoA + H2O (R07263, EC 4.1.3.36). Catalysed by naphthoate synthase: ECBG_02736.
7) 1,4-Dihydroxy-2-naphthoyl-CoA => 1,4-Dihydroxy-2-naphthoate. 1,4-Dihydroxy-2-naphthoyl-CoA + H2O <=> 1,4-Dihydroxy-2-naphthoate + CoA (R07262, EC 3.1.2.28). Catalysed by 1,4-dihydroxy-2-naphthoyl-CoA hydrolase: ECBG_02735.
8) 1,4-Dihydroxy-2-naphthoate + all-trans-Polyprenyl diphosphate => Demethylmenaquinol. all-trans-Polyprenyl diphosphate + 1,4-Dihydroxy-2-naphthoate <=> Demethylmenaquinol + Diphosphate + CO2 (R10757, EC 2.5.1.74). Catalysed by 1,4-dihydroxy-2-naphthoate polyprenyltransferase: ECBG_01222.
9) Demethylmenaquinol => Menaquinol. Demethylmenaquinol + S-Adenosyl-L-methionine <=> Menaquinol + S-Adenosyl-L-homocysteine (R09736, EC 2.1.1.163). Catalysed by demethylmenaquinone methyltransferase / 2-methoxy-6-polyprenyl-1,4-benzoquinol methylase: ECBG_00545.

Further reactions
- 2-Methoxy-6-all-trans-polyprenyl-1,4-benzoquinol => 5-Methoxy-2-methyl-3-(all-trans-polyprenyl)benzene-1,4-diol. S-Adenosyl-L-methionine + 2-Methoxy-6-all-trans-polyprenyl-1,4-benzoquinol <=> S-Adenosyl-L-homocysteine + 5-Methoxy-2-methyl-3-(all-trans-polyprenyl)benzene-1,4-diol (R09737, EC 2.1.1.201). Catalysed by demethylmenaquinone methyltransferase / 2-methoxy-6-polyprenyl-1,4-benzoquinol methylase: ECBG_00545.
- 2-Polyprenyl-6-methoxy-1,4-benzoquinone + S-Adenosyl-L-methionine <=> 2-Polyprenyl-3-methyl-6-methoxy-1,4-benzoquinone + S-Adenosyl-L-homocysteine (R08774). Catalysed by demethylmenaquinone methyltransferase / 2-methoxy-6-polyprenyl-1,4-benzoquinol methylase: ECBG_00545.

Modules complete in this genome
- Menaquinone biosynthesis, chorismate (+ polyprenyl-PP) => menaquinol (M00116)
